Organism: Drosophila melanogaster

Ligands in cell-cell communication lists:
BthD (Selenoprotein BthD): listed by FlyPhoneDB2; other; low rank; prediction

Receptor: CG8673